Organism: Triticum aestivum
Source: MapMan bin assignment (PLAZA 5.0)

Genes assigned to this bin (4):
- LOC123084949 (uncharacterized LOC123084949)
- LOC123093124 (dehydrodolichyl diphosphate synthase complex subunit NUS1)
- LOC123098397 (dehydrodolichyl diphosphate synthase complex subunit NUS1)
- LOC123136720 (dehydrodolichyl diphosphate synthase complex subunit NUS1)

MapMan bin: Protein modification > glycosylation > N-linked glycosylation > dolichol-phosphate biosynthesis > cis-prenyltransferase (LEW1)
Identifier: 18.1.1.1.3
Parent bin: Protein modification > glycosylation > N-linked glycosylation > dolichol-phosphate biosynthesis
